Reactions with no subsystem in Carnobacterium sp. (strain 17-4) (part 2 of 5)
Subsystem of Path2Models BMID000000140519, a genome-scale metabolic model of Carnobacterium sp. (strain 17-4). It holds 695 reactions and 402 genes.

136. MNXR57540_i, EC 2.1.1.228
   H(+) + S-adenosyl-L-homocysteine + N1-methylguanine37 in tRNA <-> guanine37 in tRNA + S-adenosyl-L-methionine  (intracellular)
   Genes: MetaCyc_GHHT_998_MONOMER

137. MNXR49917_i, EC 1.97.1.4
   S-adenosyl-L-methionine + a reduced flavodoxin + a [formate C acetyltransferase]-glycine <-> a [formate C acetyltransferase]-glycin -2-yl radical + a flavodoxin semiquinone + 5'-deoxyadenosine + L-methionine zwitterion  (intracellular)
   Genes: MetaCyc_GHHT_1241_MONOMER

138. MNXR20781_i, EC 1.97.1.-
   S-adenosyl-L-methionine + an inactive ribonucleoside triphosphate reductase <-> an active ribonucleoside triphosphate reductase + 5'-deoxyadenosine + L-methionine zwitterion  (intracellular)
   Genes: MetaCyc_GHHT_233_MONOMER

139. MNXR63990_i, EC 2.8.1.8
   2 5'-deoxyadenosine + 2 L-methionine zwitterion + a [lipoyl-carrier protein] N6-lipoyl-L-lysine <-> 2 S-adenosyl-L-methionine + a [lipoyl-carrier protein] N6-octanoyl-L-lysine + 2 hydrogen sulfide  (intracellular)

140. MNXR63877_i
   ATP + octanoate + lipoylprotein <-> diphosphate(3-) + AMP + a [lipoyl-carrier protein] N6-octanoyl-L-lysine  (intracellular)
   Genes: MetaCyc_GHHT_744_MONOMER

141. MNXR64146_i, EC 6.2.1.-
   diphosphate(3-) + AMP + a (R)-2-hydroxy straight chain 2,3,4-saturated fatty acyl CoA <-> CoA + ATP + a (R)-2-hydroxy straight chain 2,3,4-saturated fatty acid  (intracellular)

142. MNXR62641_i, EC 2.5.1.3
   2 H(+) + 2-Methyl-4-amino-5-hydroxymethylpyrimidine diphosphate + (R,Z)- 2-(2-carboxy-4-methylthiazol-5(2H)-ylidene)ethyl phosphate <-> diphosphate(3-) + CO(2) + thiamine(1+) monophosphate(2-)  (intracellular)
   Genes: MetaCyc_GHHT_20_MONOMER

143. MNXR64030_i, EC 2.3.1.179
   a cis,cis-delta3,15-C34:2-[acp] + a malonyl-[acp] <-> a cis,cis-delta5,17-3-oxo-C36:2-[acp] + CO(2) + holo-[acyl-carrier protein]  (intracellular)
   Genes: MetaCyc_GHHT_1286_MONOMER

144. MNXR64058_i, EC 1.1.1.100
   H(+) + a cis,cis-delta5,17-3-oxo-C36:2-[acp] + NADPH <-> a cis,cis-delta5,17-3-hydroxyC36:2[acp] + NADP(+)  (intracellular)
   Genes: MetaCyc_GHHT_572_MONOMER or MetaCyc_GHHT_681_MONOMER or MetaCyc_GHHT_1287_MONOMER

145. MNXR62581_i, EC 1.6.5.2
   H(+) + plastoquinone-9 + NADPH <-> plastoquinol-9 + NADP(+)  (intracellular)
   Genes: MetaCyc_GHHT_2222_MONOMER

146. MNXR26753_i, EC 1.10.3.9
   2 plastoquinol-9 + dioxygen <-> 2 plastoquinone-9 + 2 H2O + 4 hnu  (intracellular)

147. Plastoquinol:oxidized-plastocyanin oxidoreductase, EC 1.10.9.1, 1.10.99.1
   2 H(+) + plastoquinol-9 + 2 an oxidized plastocyanin <-> 4 H(+) + plastoquinone-9 + 2 a reduced plastocyanin  (intracellular)

148. plastocyanin:ferredoxin oxidoreductase (light-dependent), EC 1.97.1.12
   reduced ferredoxin + an oxidized plastocyanin <-> oxidized ferredoxin + hnu + a reduced plastocyanin  (intracellular)

149. Ferredoxin:NADP+ oxidoreductase, EC 1.18.1.2
   H(+) + 2 reduced ferredoxin + NADP(+) <-> 2 oxidized ferredoxin + NADPH  (intracellular)
   Genes: MetaCyc_GHHT_530_MONOMER

150. NADPH:quinone oxidoreductase, EC 1.6.5.10, 1.6.5.2
   H(+) + a quinone + NADPH <-> a quinol + NADP(+)  (intracellular)
   Genes: MetaCyc_GHHT_2222_MONOMER

151. MNXR61626_i, EC 1.1.1.157
   H(+) + NADPH + acetoacetyl-CoA <-> (S)-3-hydroxybutanoyl-CoA(4-) + NADP(+)  (intracellular)
   Genes: MetaCyc_GHHT_2185_MONOMER

152. MNXR62429_i, EC 1.1.1.35
   H(+) + NADH(2-) + acetoacetyl-CoA <-> (S)-3-hydroxybutanoyl-CoA(4-) + NAD(+)  (intracellular)
   Genes: MetaCyc_GHHT_2185_MONOMER

153. MNXR23934_i, EC 1.3.1.9
   H(+) + NADH(2-) + a trans-octadec-2-enoyl-[acp] <-> a stearoyl-[acp] + NAD(+)  (intracellular)

154. RXN3O-5293
   a stearoyl-[acp] + NADP(+) <-> a trans-octadec-2-enoyl-[acp] + NADPH + H(+)  (intracellular)

155. MNXR63775_i, EC 3.1.2.14
   H2O + a stearoyl-[acp] <-> H(+) + stearate + holo-[acyl-carrier protein]  (intracellular)
   Genes: MetaCyc_GHHT_1897_MONOMER

156. MNXR64046_i, EC 2.3.1.179
   a cis,cis-delta11,23-C42:2-[acp] + a malonyl-[acp] <-> a cis,cis-delta13,25-3-oxo-C44:2-[acp] + CO(2) + holo-[acyl-carrier protein]  (intracellular)
   Genes: MetaCyc_GHHT_1286_MONOMER

157. MNXR64060_i, EC 2.3.1.179
   a cis,cis-delta13,25-C44:2-[acp] + a malonyl-[acp] <-> a cis,cis-delta15,27-3-oxo-C46:2-[acp] + CO(2) + holo-[acyl-carrier protein]  (intracellular)
   Genes: MetaCyc_GHHT_1286_MONOMER

158. MNXR64065_i, EC 1.1.1.100
   H(+) + a cis,cis-delta15,27-3-oxo-C46:2-[acp] + NADPH <-> a cis,cis-delta15,27-3-hydroxyC46:2-[acp] + NADP(+)  (intracellular)
   Genes: MetaCyc_GHHT_572_MONOMER or MetaCyc_GHHT_681_MONOMER or MetaCyc_GHHT_1287_MONOMER

159. RXN-14014
   (4S)-4-hydroxy-2,3,4,5-tetrahydro-(2S)-dipicolinate + NADPH + H(+) <-> (S)-2,3,4,5-tetrahydrodipicolinate(2-) + NADP(+) + H2O  (intracellular)
   Genes: MetaCyc_GHHT_1036_MONOMER

160. MNXR5632_i, EC 1.1.1.-, 1.1.1.42
   H(+) + oxalatosuccinate(3-) + NADPH <-> D-threo-isocitrate(3-) + NADP(+)  (intracellular)

161. MNXR3069_i, EC 1.1.1.42
   D-threo-isocitrate(3-) + NADP(+) <-> CO(2) + 2-oxoglutarate + NADPH  (intracellular)

162. MNXR583_i, EC 1.1.1.-
   H(+) + NADH(2-) + 2-oxoglutarate <-> (R)-2-hydroxyglutarate + NAD(+)  (intracellular)

163. MNXR58194_i, EC 2.8.3.12
   3 H(+) + acetate + 2-Hydroxyglutaryl-CoA <-> 4 H(+) + acetyl-CoA(4-) + (R)-2-hydroxyglutarate  (intracellular)

164. MNXR63875_i, EC 6.4.1.2
   a biotinylated [BCCP dimer] + malonyl-CoA <-> a carboxylated-biotinylated [BCCP dimer] + acetyl-CoA(4-)  (intracellular)
   Genes: MetaCyc_GHHT_1281_MONOMER or MetaCyc_GHHT_1282_MONOMER or MetaCyc_GHHT_1285_MONOMER

165. MNXR61851_i, EC 2.3.1.9
   CoA + acetoacetyl-CoA <-> 2 acetyl-CoA(4-)  (intracellular)
   Genes: MetaCyc_GHHT_1341_MONOMER or MetaCyc_GHHT_2187_MONOMER

166. MNXR62028_i, EC 2.3.1.9
   CoA + 2-methylacetoacetyl-CoA(4-) <-> acetyl-CoA(4-) + propanoyl-CoA  (intracellular)
   Genes: MetaCyc_GHHT_1341_MONOMER or MetaCyc_GHHT_2187_MONOMER

167. MNXR62625_i, EC 2.3.1.9
   CoA + β-ketovaleryl-CoA <-> acetyl-CoA(4-) + propanoyl-CoA  (intracellular)
   Genes: MetaCyc_GHHT_1341_MONOMER or MetaCyc_GHHT_2187_MONOMER

168. MNXR62082_i, EC 2.3.1.-
   phosphate + propanoyl-CoA <-> CoA + propanoyl phosphate  (intracellular)
   Genes: MetaCyc_GHHT_986_MONOMER

169. MNXR61995_i, EC 2.3.1.16
   CoA + 3-oxo-fatty acyl-CoA(4-) <-> acetyl-CoA(4-) + a 2,3,4-saturated fatty acyl CoA  (intracellular)
   Genes: MetaCyc_GHHT_1634_MONOMER

170. MNXR61857_i, EC 1.3.8.-
   an oxidized electron-transfer flavoprotein + a 2,3,4-saturated fatty acyl CoA <-> a reduced electron-transfer flavoprotein + a trans-2-enoyl-CoA  (intracellular)
   Genes: MetaCyc_GHHT_1632_MONOMER or MetaCyc_GHHT_2186_MONOMER

171. MNXR36760_i, EC 1.3.8.5
   an oxidized electron-transfer flavoprotein + 2-methylbutanoyl-CoA <-> a reduced electron-transfer flavoprotein + 2-methylbut-2-enoyl-CoA  (intracellular)

172. MNXR20413_i, EC 1.3.8.-
   an oxidized electron-transfer flavoprotein + glutaryl-CoA(5-) <-> a reduced electron-transfer flavoprotein + trans-glutaconyl-CoA  (intracellular)
   Genes: MetaCyc_GHHT_1637_MONOMER or MetaCyc_GHHT_2189_MONOMER

173. MNXR20414_i, EC 1.3.8.6
   CO(2) + crotonoyl-CoA(4-) + a reduced electron-transfer flavoprotein <-> an oxidized electron-transfer flavoprotein + glutaryl-CoA(5-)  (intracellular)
   Genes: MetaCyc_GHHT_1637_MONOMER or MetaCyc_GHHT_2189_MONOMER

174. MNXR63112_i, EC 1.3.8.7
   an oxidized electron-transfer flavoprotein + decanoyl-CoA <-> a reduced electron-transfer flavoprotein + trans-dec-2-enoyl-CoA  (intracellular)
   Genes: MetaCyc_GHHT_1632_MONOMER or MetaCyc_GHHT_2186_MONOMER

175. MNXR62459_i, EC 1.3.8.7
   an oxidized electron-transfer flavoprotein + a medium-chain 2,3,4-saturated fatty acyl CoA <-> a reduced electron-transfer flavoprotein + a medium-chain trans-2,3-dehydroacyl-CoA  (intracellular)
   Genes: MetaCyc_GHHT_1632_MONOMER or MetaCyc_GHHT_2186_MONOMER

176. MNXR20180_i, EC 1.3.8.1
   crotonoyl-CoA(4-) + a reduced electron-transfer flavoprotein <-> an oxidized electron-transfer flavoprotein + butanoyl-CoA  (intracellular)
   Genes: MetaCyc_GHHT_2109_MONOMER

177. MNXR62994_i, EC 1.3.8.1
   an oxidized electron-transfer flavoprotein + a short-chain 2,3,4-saturated fatty acyl CoA <-> a reduced electron-transfer flavoprotein + a short-chain trans-2,3-dehydroacyl-CoA  (intracellular)
   Genes: MetaCyc_GHHT_2109_MONOMER

178. MNXR62627_i, EC 2.3.1.16
   CoA + 3-oxohexanoyl-CoA <-> acetyl-CoA(4-) + butanoyl-CoA  (intracellular)

179. MNXR63113_i, EC 2.3.1.16
   CoA + 3-oxodecanoyl-CoA <-> acetyl-CoA(4-) + octanoyl-CoA(4-)  (intracellular)

180. MNXR37180_i, EC 2.3.1.79
   CoA + 1-O-acetylmaltose <-> acetyl-CoA(4-) + beta-maltose  (intracellular)
   Genes: MetaCyc_GHHT_2118_MONOMER

181. MNXR39720_i, EC 3.2.1.20
   H2O + alpha-maltotriose <-> beta-maltose + alpha-D-glucose  (intracellular)
   Genes: MetaCyc_GHHT_1738_MONOMER

182. MNXR39730_i, EC 2.4.1.25
   beta-D-glucose + alpha-maltotetraose <-> alpha-maltotriose + beta-maltose  (intracellular)

183. MNXR61672_i, EC 3.2.1.1
   starch + H2O <-> glucose + beta-maltose  (intracellular)
   Genes: MetaCyc_GHHT_17_MONOMER

184. MNXR61721_i, EC 3.2.1.70
   H2O + a dextran <-> glucose  (intracellular)
   Genes: MetaCyc_GHHT_1389_MONOMER

185. MNXR62565_i, EC 3.2.1.-
   starch + H2O <-> D-glucopyranose + linear maltodextrin + beta-maltose  (intracellular)
   Genes: MetaCyc_GHHT_17_MONOMER

186. 1,4-alpha-D-Glucan:orthophosphate alpha-D-glucosyltransferase, EC 2.4.1.1
   linear maltodextrin + phosphate <-> linear maltodextrin + alpha-D-glucose 1-phosphate(2-)  (intracellular)
   Genes: MetaCyc_GHHT_385_MONOMER or MetaCyc_GHHT_1740_MONOMER

187. MNXR61690_i, EC 3.2.1.141
   alpha,alpha-trehalose + linear maltodextrin <-> a maltooligosyl-trehalose  (intracellular)
   Genes: MetaCyc_GHHT_17_MONOMER

188. MNXR61837_i, EC 5.4.99.15
   linear maltodextrin <-> a maltooligosyl-trehalose  (intracellular)

189. MNXR63227_i, EC 3.2.1.68
   H2O + glycogen <-> linear maltodextrin  (intracellular)

190. MNXR37629_i, EC 2.4.1.1
   a long-linear glucan + phosphate <-> a long-linear glucan + alpha-D-glucose 1-phosphate(2-)  (intracellular)
   Genes: MetaCyc_GHHT_385_MONOMER or MetaCyc_GHHT_1740_MONOMER

191. MNXR22479_i, EC 3.2.1.41
   a large-branched glucan + H2O <-> a long-linear glucan  (intracellular)
   Genes: MetaCyc_GHHT_1739_MONOMER

192. MNXR22480_i, EC 3.2.1.1
   H2O + a long-linear glucan <-> a short glucan  (intracellular)
   Genes: MetaCyc_GHHT_17_MONOMER

193. MNXR37145_i, EC 2.4.1.1
   alpha-maltotetraose + alpha-D-glucose 1-phosphate(2-) <-> glycogen + phosphate  (intracellular)
   Genes: MetaCyc_GHHT_385_MONOMER or MetaCyc_GHHT_1740_MONOMER

194. MNXR22897_i, EC 2.4.1.18
   glycogen <-> a glucosylated glycogenin  (intracellular)
   Genes: MetaCyc_GHHT_1744_MONOMER

195. MNXR61970_i, EC 2.4.1.18
   alpha-D-glucose <-> glycogen  (intracellular)
   Genes: MetaCyc_GHHT_1744_MONOMER

196. MNXR61973_i, EC 2.4.1.1
   limit dextrin + alpha-D-glucose 1-phosphate(2-) <-> glycogen + phosphate  (intracellular)
   Genes: MetaCyc_GHHT_385_MONOMER or MetaCyc_GHHT_1740_MONOMER

197. MNXR37839_i, EC 2.4.1.1
   alpha-D-glucose 1-phosphate(2-) <-> a debranched limit dextrin + phosphate  (intracellular)
   Genes: MetaCyc_GHHT_385_MONOMER or MetaCyc_GHHT_1740_MONOMER

198. MNXR19762_i, EC 3.2.1.33
   beta-D-glucose + a debranched limit dextrin <-> a limit dextrin with short branches + H2O  (intracellular)

199. MNXR63669_i, EC 2.4.1.25
   limit dextrin <-> a limit dextrin with short branches  (intracellular)

200. MNXR63884_i, EC 3.2.1.33
   H2O + limit dextrin <-> alpha-maltotetraose + a debranched limit dextrin  (intracellular)

201. MNXR39737_i, EC 2.4.1.1
   alpha-maltotriose + alpha-D-glucose 1-phosphate(2-) <-> alpha-maltotetraose + phosphate  (intracellular)
   Genes: MetaCyc_GHHT_385_MONOMER or MetaCyc_GHHT_1740_MONOMER

202. MNXR37560_i, EC 2.4.1.1
   a linear malto-oligosaccharide + phosphate <-> a linear malto-oligosaccharide + alpha-D-glucose 1-phosphate(2-)  (intracellular)
   Genes: MetaCyc_GHHT_385_MONOMER or MetaCyc_GHHT_1740_MONOMER

203. MNXR63885_i, EC 2.4.1.1
   phosphate + alpha-D-glucose <-> alpha-D-glucose 1-phosphate(2-) + alpha-D-glucose  (intracellular)
   Genes: MetaCyc_GHHT_385_MONOMER or MetaCyc_GHHT_1740_MONOMER

204. MNXR63373_i, EC 2.4.1.18
   alpha-D-glucose <-> starch  (intracellular)
   Genes: MetaCyc_GHHT_1744_MONOMER

205. MNXR22478_i, EC 3.2.1.1
   starch + H2O <-> a large-branched glucan  (intracellular)
   Genes: MetaCyc_GHHT_17_MONOMER

206. MNXR61972_i, EC 2.4.1.21
   ADP + alpha-D-glucose <-> ADP-D-glucose + alpha-D-glucose  (intracellular)
   Genes: MetaCyc_GHHT_1741_MONOMER

207. MNXR63193_i, EC 3.2.1.2
   H2O + alpha-D-glucose <-> alpha-maltose + alpha-D-glucose  (intracellular)
   Genes: MetaCyc_GHHT_1738_MONOMER

208. MNXR61734_i, EC 3.2.1.1, 3.2.1.98
   H2O + alpha-D-glucose <-> alpha-maltohexaose + alpha-D-glucose  (intracellular)
   Genes: MetaCyc_GHHT_17_MONOMER

209. MNXR61869_i, EC 3.2.1.1
   H2O + alpha-D-glucose <-> alpha-maltopentaose + alpha-D-glucose  (intracellular)
   Genes: MetaCyc_GHHT_17_MONOMER

210. D-Glucose-1-phosphate phosphohydrolase, EC 3.1.3.10
   H2O + alpha-D-glucose 1-phosphate(2-) <-> D-glucopyranose + phosphate  (intracellular)

211. MNXR61962_i, EC 5.3.1.5
   D-glucopyranose <-> keto-D-fructose  (intracellular)
   Genes: MetaCyc_GHHT_2141_MONOMER or MetaCyc_GHHT_2145_MONOMER

212. MNXR61950_i, EC 2.7.1.69
   H2O + a [protein]-L-histidine + D-fructofuranose 1-phosphate(2-) <-> keto-D-fructose + 3'-phospho-L-histidine  (intracellular)
   Genes: MetaCyc_GHHT_129_MONOMER or MetaCyc_GHHT_207_MONOMER or MetaCyc_GHHT_343_MONOMER or MetaCyc_GHHT_406_MONOMER or MetaCyc_GHHT_506_MONOMER or MetaCyc_GHHT_507_MONOMER or MetaCyc_GHHT_508_MONOMER or MetaCyc_GHHT_914_MONOMER or MetaCyc_GHHT_992_MONOMER or MetaCyc_GHHT_1268_MONOMER or MetaCyc_GHHT_1421_MONOMER or MetaCyc_GHHT_1422_MONOMER or MetaCyc_GHHT_1442_MONOMER or MetaCyc_GHHT_1490_MONOMER or MetaCyc_GHHT_1499_MONOMER or MetaCyc_GHHT_1508_MONOMER or MetaCyc_GHHT_1525_MONOMER or MetaCyc_GHHT_1719_MONOMER or MetaCyc_GHHT_1727_MONOMER or MetaCyc_GHHT_1780_MONOMER or MetaCyc_GHHT_1944_MONOMER or MetaCyc_GHHT_1955_MONOMER or MetaCyc_GHHT_2073_MONOMER or MetaCyc_GHHT_2074_MONOMER or MetaCyc_GHHT_2158_MONOMER or MetaCyc_GHHT_2172_MONOMER or MetaCyc_GHHT_2174_MONOMER or MetaCyc_GHHT_2314_MONOMER or MetaCyc_GHHT_2315_MONOMER or MetaCyc_GHHT_2317_MONOMER or MetaCyc_GHHT_2319_MONOMER or MetaCyc_GHHT_2340_MONOMER or MetaCyc_GHHT_2341_MONOMER or MetaCyc_GHHT_2342_MONOMER or MetaCyc_GHHT_2513_MONOMER or MetaCyc_GHHT_2528_MONOMER or MetaCyc_GHHT_2539_MONOMER

213. MNXR21907_i, EC 1.1.1.14
   H(+) + NADH(2-) + keto-D-fructose <-> D-glucitol + NAD(+)  (intracellular)
   Genes: MetaCyc_GHHT_2369_MONOMER

214. RXN0-7024
   (-)-ureidoglycolate + NAD(+) <-> oxalurate + NADH(2-) + H(+)  (intracellular)

215. MNXR20330_i, EC 1.3.1.9
   H(+) + NADH(2-) + a trans-2-enoyl-[acyl-carrier protein] <-> a 2,3,4-saturated fatty acyl-[acp] + NAD(+)  (intracellular)

216. MNXR36837_i, EC 2.3.1.41
   CO(2) + a 3-oxoacyl-[acp] + holo-[acyl-carrier protein] <-> a 2,3,4-saturated fatty acyl-[acp] + a malonyl-[acp]  (intracellular)

217. MNXR20331_i, EC 1.3.1.10
   H(+) + a trans-2-enoyl-[acyl-carrier protein] + NADPH <-> NADP(+) + a 2,3,4-saturated fatty acyl-[acp]  (intracellular)

218. MNXR63931_i, EC 2.3.1.51
   a 1,2-diacylglycerol-3-phosphate + holo-[acyl-carrier protein] <-> 1-acyl-sn-glycerol 3-phosphate + a 2,3,4-saturated fatty acyl-[acp]  (intracellular)
   Genes: MetaCyc_GHHT_1073_MONOMER

219. acyl-ACP:sn-glycerol-3-phosphate 1-O-acyltransferase, EC 2.3.1.15
   sn-glycerol 3-phosphate(2-) + acyl-[acyl-carrier protein] <-> 1-acyl-sn-glycerol 3-phosphate + holo-[acyl-carrier protein]  (intracellular)
   Genes: MetaCyc_GHHT_1246_MONOMER

220. acyl-ACP:1-acyl-sn-glycerol-3-phosphate 2-O-acyltransferase, EC 2.3.1.51
   a 1,2-diacylglycerol-3-phosphate + holo-[acyl-carrier protein] <-> 1-acyl-sn-glycerol 3-phosphate + acyl-[acyl-carrier protein]  (intracellular)
   Genes: MetaCyc_GHHT_1073_MONOMER

221. Acyl-[acyl-carrier protein]:NADP+ oxidoreductase, EC 1.3.1.10, 1.3.1.39
   H(+) + a trans-2-enoyl-[acyl-carrier protein] + NADPH <-> NADP(+) + acyl-[acyl-carrier protein]  (intracellular)
   Genes: MetaCyc_GHHT_2104_MONOMER

222. MNXR63417_i, EC 3.1.2.14
   H2O + acyl-[acyl-carrier protein] <-> fatty acid anion + holo-[acyl-carrier protein]  (intracellular)
   Genes: MetaCyc_GHHT_1897_MONOMER

223. MNXR26789_i, EC 3.5.1.109
   H2O + N-acyl-sphingosylphosphocholine <-> sphingosylphosphocholine(1+) + fatty acid anion  (intracellular)

224. 1,2-Diacyl-sn-glycerol acylhydrolase, EC 3.1.1.-, 3.1.1.3
   H2O + 1,2-diacyl-sn-glycerol <-> H(+) + 2-acylglycerol + fatty acid anion  (intracellular)

225. MNXR63184_i
   2-acylglycerol <-> a monoacylglycerol  (intracellular)

226. Acyl phosphate phosphohydrolase, EC 3.6.1.7
   H(+) + fatty acid anion + phosphate <-> acyl monophosphate + H2O  (intracellular)
   Genes: MetaCyc_GHHT_672_MONOMER

227. aldehyde:NADP+ oxidoreductase, EC 1.2.1.4, 1.2.1.5
   H2O + aldehyde + NADP(+) <-> 2 H(+) + NADPH + fatty acid anion  (intracellular)
   Genes: MetaCyc_GHHT_1921_MONOMER

228. Acyl-CoA hydrolase, EC 3.1.2.18, 3.1.2.19, 3.1.2.20
   H2O + acyl-CoA <-> H(+) + CoA + fatty acid anion  (intracellular)
   Genes: MetaCyc_GHHT_1340_MONOMER or MetaCyc_GHHT_1905_MONOMER

229. Carboxylic-ester hydrolase, EC 3.1.1.1
   H(+) + fatty acid anion + a primary alcohol <-> carboxylic ester + H2O  (intracellular)
   Genes: MetaCyc_GHHT_411_MONOMER

230. MNXR64087_i, EC 2.3.1.179
   a cis,cis-delta17,29-C48:2-[acp] + a malonyl-[acp] <-> a cis,cis-delta19,31-3-oxo-C50:2-[acp] + CO(2) + holo-[acyl-carrier protein]  (intracellular)
   Genes: MetaCyc_GHHT_1286_MONOMER

231. MNXR64055_i, EC 2.3.1.179
   a cis,cis-delta17,35-C54:2-[acp] + a malonyl-[acp] <-> a cis,cis-delta19,37-3-oxo-C56:2-[acp] + CO(2) + holo-[acyl-carrier protein]  (intracellular)
   Genes: MetaCyc_GHHT_1286_MONOMER

232. MNXR64059_i, EC 1.1.1.100
   H(+) + a cis,cis-delta19,37-3-oxo-C56:2-[acp] + NADPH <-> a cis,cis-delta19,37-3-hydroxy-C56:2-[acp] + NADP(+)  (intracellular)
   Genes: MetaCyc_GHHT_572_MONOMER or MetaCyc_GHHT_681_MONOMER or MetaCyc_GHHT_1287_MONOMER

233. 2-dehydro-D-gluconate:NADP+ 2-oxidoreductase, EC 1.1.1.274
   H(+) + NADPH + 2,5-didehydro-D-gluconate <-> NADP(+) + 2-dehydro-D-gluconate  (intracellular)
   Genes: MetaCyc_GHHT_2138_MONOMER

234. MNXR21512_i, EC 1.3.1.10
   H(+) + an enoylpimelyl-[acp] methyl ester + NADPH <-> a pimelyl-[acp] methyl ester + NADP(+)  (intracellular)
   Genes: MetaCyc_GHHT_2104_MONOMER

235. MNXR21508_i, EC 1.3.1.10
   H(+) + an enoylglutaryl-[acp] methyl ester + NADPH <-> a glutaryl-[acp] methyl ester + NADP(+)  (intracellular)
   Genes: MetaCyc_GHHT_2104_MONOMER

236. MNXR24132_i, EC 1.3.1.10
   H(+) + a trans-Δ3-cis-Δ5-dodecenoyl-[acp] + NADPH <-> a cis-Δ5-dodecenoyl-[acp] + NADP(+)  (intracellular)
   Genes: MetaCyc_GHHT_2104_MONOMER

237. MNXR37315_i, EC 2.3.1.41
   a 3-oxo-cis-Δ7-tetradecenoyl-[acp] + CO(2) + holo-[acyl-carrier protein] <-> a cis-Δ5-dodecenoyl-[acp] + a malonyl-[acp]  (intracellular)

238. MNXR64023_i, EC 2.3.1.179
   a cis,cis-delta7,19-C38:2-[acp] + a malonyl-[acp] <-> a cis,cis-delta9,21-3-oxo-C40:2-[acp] + CO(2) + holo-[acyl-carrier protein]  (intracellular)
   Genes: MetaCyc_GHHT_1286_MONOMER

239. MNXR64037_i, EC 1.1.1.100
   H(+) + a cis,cis-delta9,21-3-oxo-C40:2-[acp] + NADPH <-> a cis,cis-delta9,21-3-hydroxyC40:2-[acp] + NADP(+)  (intracellular)
   Genes: MetaCyc_GHHT_572_MONOMER or MetaCyc_GHHT_681_MONOMER or MetaCyc_GHHT_1287_MONOMER

240. MNXR63284_i, EC 1.1.1.36
   H(+) + NADPH + acetoacetyl-CoA <-> (R)-3-hydroxybutanoyl-CoA(4-) + NADP(+)  (intracellular)
   Genes: MetaCyc_GHHT_1287_MONOMER

241. MNXR6836_i, EC 1.1.1.131
   H(+) + D-mannuronate + NADPH <-> D-mannonate + NADP(+)  (intracellular)
   Genes: MetaCyc_GHHT_2086_MONOMER

242. MNXR37188_i, EC 1.1.1.57
   H(+) + NADH(2-) + keto-D-fructuronate <-> D-mannonate + NAD(+)  (intracellular)

243. fluoroacetaldehyde:NAD+ oxidoreductase, EC 1.2.1.69
   H2O + fluoroacetaldehyde + NAD(+) <-> 2 H(+) + NADH(2-) + fluoroacetate  (intracellular)

244. MNXR22320_i, EC 1.1.1.35
   H(+) + NADH(2-) + 3,24-dioxocholest-4-en-26-oyl-CoA <-> NAD(+) + 24-hydroxy-3-oxocholest-4-en-26-oyl-CoA  (intracellular)
   Genes: MetaCyc_GHHT_1635_MONOMER

245. MNXR61444_i, EC 1.1.1.211, 1.1.1.35
   H(+) + NADH(2-) + 3-oxo-fatty acyl-CoA(4-) <-> a (3S)-3-hydroxyacyl-CoA + NAD(+)  (intracellular)
   Genes: MetaCyc_GHHT_1635_MONOMER

246. MNXR20609_i, EC 5.1.2.3
   a (3R)-3-hydroxyacyl-CoA <-> a (3S)-3-hydroxyacyl-CoA  (intracellular)
   Genes: MetaCyc_GHHT_1635_MONOMER

247. MNXR20333_i, EC 4.2.1.17, 4.2.1.74
   H2O + a trans-2-enoyl-CoA <-> a (3S)-3-hydroxyacyl-CoA  (intracellular)
   Genes: MetaCyc_GHHT_456_MONOMER

248. MNXR22345_i, EC 1.1.1.35
   H(+) + NADH(2-) + 3-[(3aS,4S,5R,7aS)-5-hydroxy-7a-methyl-1-oxo-octahydro-1H-inden-4-yl]-3-oxopropanoyl-CoA <-> NAD(+) + 3-[(3aS,4S,5R,7aS)-5-hydroxy-7a-methyl-1-oxo-octahydro-1H-inden-4-yl]-3-hydroxypropanoyl-CoA  (intracellular)
   Genes: MetaCyc_GHHT_1635_MONOMER

249. MNXR22344_i, EC 4.2.1.-
   H2O + (2E)-3-[(3aS,4S,5R,7aS)-5-hydroxy-7a-methyl-1-oxo-octahydro-1H-inden-4-yl]prop-2-enoyl-CoA <-> 3-[(3aS,4S,5R,7aS)-5-hydroxy-7a-methyl-1-oxo-octahydro-1H-inden-4-yl]-3-hydroxypropanoyl-CoA  (intracellular)

250. MNXR4977_i, EC 1.1.1.58
   H(+) + NADH(2-) + D-tagaturonate <-> D-altronate + NAD(+)  (intracellular)

251. MNXR62610_i, EC 1.1.1.35
   H(+) + NADH(2-) + 3-oxodecanoyl-CoA <-> (S)-3-hydroxydecanoyl-CoA + NAD(+)  (intracellular)

252. MNXR62629_i, EC 1.1.1.35
   H(+) + NADH(2-) + 3-oxohexanoyl-CoA <-> (S)-3-hydroxyhexanoyl-CoA + NAD(+)  (intracellular)

253. MNXR21331_i, EC 1.1.1.35
   H(+) + NADH(2-) + 4-hydroxybenzoyl-acetyl-CoA <-> 3-(4-hydroxyphenyl)-3-hydroxy-propionyl-CoA + NAD(+)  (intracellular)
   Genes: MetaCyc_GHHT_1635_MONOMER

254. MNXR21330_i, EC 4.2.1.17
   H2O + 4-coumaroyl-CoA <-> 3-(4-hydroxyphenyl)-3-hydroxy-propionyl-CoA  (intracellular)
   Genes: MetaCyc_GHHT_456_MONOMER

255. MNXR37199_i, EC 1.1.1.18
   H(+) + NADH(2-) + 2D-2,3,5/4,6-pentahydroxycyclohexanone <-> myo-inositol + NAD(+)  (intracellular)
   Genes: MetaCyc_GHHT_2133_MONOMER

256. MNXR63326_i
   H2O + 1D-myo-inositol (2) monophosphate <-> myo-inositol + phosphate  (intracellular)

257. MNXR37344_i, EC 3.1.3.25
   H2O + myo-inositol monophosphate <-> myo-inositol + phosphate  (intracellular)
   Genes: MetaCyc_GHHT_924_MONOMER

258. MNXR58022_i, EC 3.1.3.25
   H2O + 1D-myo-inositol 6-phosphate(2-) <-> myo-inositol + phosphate  (intracellular)

259. MNXR62244_i, EC 3.1.3.25
   myo-inositol + phosphate <-> 1D-myo-inositol (5)-monophosphate + H2O  (intracellular)

260. MNXR22324_i, EC 1.1.1.35
   H(+) + NADH(2-) + 3,22-dioxochol-4-en-24-oyl-CoA <-> NAD(+) + 22-hydroxy-3-oxochol-4-en-24-oyl-CoA  (intracellular)
   Genes: MetaCyc_GHHT_1635_MONOMER

261. MNXR22908_i, EC 1.1.1.1
   H(+) + NADH(2-) + 2-methylbutanal <-> 2-methylbutan-1-ol + NAD(+)  (intracellular)
   Genes: MetaCyc_GHHT_698_MONOMER

262. MNXR21032_i, EC 1.1.1.1
   H(+) + NADH(2-) + (5-hydroxyindol-3-yl)acetaldehyde <-> NAD(+) + 5-hydroxytryptophol  (intracellular)
   Genes: MetaCyc_GHHT_698_MONOMER

263. MNXR22689_i, EC 1.1.1.1
   H(+) + NADH(2-) + 3-indoleglycolaldehyde <-> NAD(+) + indole-3-glycol  (intracellular)
   Genes: MetaCyc_GHHT_698_MONOMER

264. 3-Methylbutanol:NAD(P) oxidoreductase, EC 1.1.1.1, 1.1.1.265
   H(+) + NADH(2-) + 3-methylbutanal <-> isoamylol + NAD(+)  (intracellular)
   Genes: MetaCyc_GHHT_698_MONOMER

265. RXN66-478
   phytol + NAD(+) <-> phytenal: C20H38O + NADH(2-) + H(+)  (intracellular)

266. Secondary_alcohol:NAD+ oxidoreductase, EC 1.1.1.1, 1.1.1.-
   H(+) + NADH(2-) + ketone <-> a secondary alcohol + NAD(+)  (intracellular)
   Genes: MetaCyc_GHHT_595_MONOMER or MetaCyc_GHHT_698_MONOMER

267. MNXR22914_i, EC 1.1.1.1
   H(+) + NADH(2-) + 3-methylthiopropanal <-> 3-methylthiopropanol + NAD(+)  (intracellular)
   Genes: MetaCyc_GHHT_698_MONOMER

268. MNXR21100_i, EC 1.1.1.1
   H(+) + NADH(2-) + 3-methoxy-4-hydroxyphenylglycolaldehyde <-> 3-methoxy-4-hydroxyphenylglycol + NAD(+)  (intracellular)
   Genes: MetaCyc_GHHT_698_MONOMER

269. 3-methyl-2-oxobutanoate:NAD+ oxidoreductase (CoA-mehtylpropanoylating), EC 1.2.1.25
   CoA + 3-methyl-2-oxobutanoate + NAD(+) <-> NADH(2-) + CO(2) + isobutyryl-CoA  (intracellular)
   Genes: MetaCyc_GHHT_919_MONOMER

270. MNXR64010_i, EC 2.3.1.179
   a cis,cis-delta11,29-C48:2-[acp] + a malonyl-[acp] <-> a cis,cis-delta13,31-3-oxo-C50:2-[acp] + CO(2) + holo-[acyl-carrier protein]  (intracellular)
   Genes: MetaCyc_GHHT_1286_MONOMER

271. MNXR64011_i, EC 1.1.1.100
   H(+) + a cis,cis-delta13,31-3-oxo-C50:2-[acp] + NADPH <-> a cis,cis-delta13,31-3-hydroxy C50:2-[acp] + NADP(+)  (intracellular)
   Genes: MetaCyc_GHHT_572_MONOMER or MetaCyc_GHHT_681_MONOMER or MetaCyc_GHHT_1287_MONOMER

272. primary_alcohol:NADP+ oxidoreductase, EC 1.1.1.2, 1.1.1.71
   H(+) + aldehyde + NADPH <-> NADP(+) + a primary alcohol  (intracellular)
   Genes: MetaCyc_GHHT_595_MONOMER

273. MNXR61891_i, EC 3.2.1.31
   acceptor beta-D-glucuronoside + H2O <-> a primary alcohol + D-glucuronate  (intracellular)
   Genes: MetaCyc_GHHT_2093_MONOMER

274. MNXR61450_i, EC 1.11.1.15
   [protein]-disulfide + H2O + a primary alcohol <-> alkyl hydroperoxide + 2 peptidyl-cysteine  (intracellular)
   Genes: MetaCyc_GHHT_835_MONOMER or MetaCyc_GHHT_1969_MONOMER

275. MNXR63926_i, EC 1.11.1.15
   thioredoxin + alkyl hydroperoxide <-> thioredoxin disulfide + H2O + a primary alcohol  (intracellular)
   Genes: MetaCyc_GHHT_835_MONOMER or MetaCyc_GHHT_1969_MONOMER

276. Glycerophosphodiester glycerophosphohydrolase, EC 3.1.4.46
   H2O + glycerol 1-phosphodiester <-> H(+) + sn-glycerol 3-phosphate(2-) + a primary alcohol  (intracellular)
   Genes: MetaCyc_GHHT_1316_MONOMER

277. Acetyl-CoA:alcohol O-acetyltransferase, EC 2.3.1.48, 2.3.1.84
   CoA + acetyl ester <-> acetyl-CoA(4-) + a primary alcohol  (intracellular)
   Genes: MetaCyc_GHHT_2046_MONOMER

278. MNXR21332_i, EC 2.3.1.16
   CoA + 4-hydroxybenzoyl-acetyl-CoA <-> acetyl-CoA(4-) + 4-hydroxybenzoyl-CoA(4-)  (intracellular)
   Genes: MetaCyc_GHHT_1634_MONOMER

279. MNXR22325_i, EC 2.3.1.16
   CoA + 3,22-dioxochol-4-en-24-oyl-CoA <-> acetyl-CoA(4-) + 3-oxo-23,24-bisnorchol-4-en-22-oyl-CoA  (intracellular)
   Genes: MetaCyc_GHHT_1634_MONOMER